Organism: Arabidopsis thaliana
Source: MapMan bin assignment (PLAZA 5.0)

Genes assigned to this bin (1):
- RRP41 (3'-5'-exoribonuclease family protein)

MapMan bin: RNA processing > RNA surveillance > exosome complex > EXO9 core complex > component RRP41
Identifier: 16.4.1.1.2
Parent bin: RNA processing > RNA surveillance > exosome complex > EXO9 core complex
